Pathway: Peptidoglycan biosynthesis - Gulosibacter sediminis
KEGG pathway gsd00550
Organism: Gulosibacter sediminis (Prokaryotes > Bacteria > Actinomycetota > Gulosibacter)
Projected from a reference pathway through KEGG orthologs, so not all of it need apply to this organism.
Class: Metabolism > Glycan biosynthesis and metabolism

Peptidoglycan is a macromolecule made of long aminosugar strands cross-linked by short peptides. It forms the cell wall in bacteria surrounding the cytoplasmic membrane. The glycan strands are typically comprised of repeating N-acetylglucosamine (GlcNAc) and N-acetylmuramic acid (MurNAc) disaccharides. Each MurNAc is linked to a peptide of three to five amino acid residues. Disaccharide subunits are first assembled on the cytoplasmic side of the bacterial membrane on a polyisoprenoid anchor (lipid I and II). Polymerization of disaccharide subunits by transglycosylases and cross-linking of glycan strands by transpeptidases occur on the other side of the membrane. Bacterial cell wall biosynthesis inhibitors form a major class of antibiotics.

Reactions:
  UDP-N-acetyl-alpha-D-glucosamine => UDP-N-acetyl-3-(1-carboxyvinyl)-D-glucosamine. Phosphoenolpyruvate + UDP-N-acetyl-alpha-D-glucosamine <=> UDP-N-acetyl-3-(1-carboxyvinyl)-D-glucosamine + Orthophosphate (R00660, EC 2.5.1.7). Catalysed by UDP-N-acetylglucosamine 1-carboxyvinyltransferase: murA (M3M28_02395).
  UDP-N-acetyl-3-(1-carboxyvinyl)-D-glucosamine => UDP-N-acetylmuramate. UDP-N-acetylmuramate + NAD+ <=> UDP-N-acetyl-3-(1-carboxyvinyl)-D-glucosamine + NADH + H+ (R03191, EC 1.3.1.98). Catalysed by UDP-N-acetylmuramate dehydrogenase: M3M28_10960.
  UDP-N-acetylmuramate => UDP-N-acetylmuramoyl-L-alanine. ATP + UDP-N-acetylmuramate + L-Alanine <=> ADP + Orthophosphate + UDP-N-acetylmuramoyl-L-alanine (R03193, EC 6.3.2.8). Catalysed by UDP-N-acetylmuramate--alanine ligase: murC (M3M28_07370).
  UDP-N-acetylmuramoyl-L-alanine => UDP-N-acetylmuramoyl-L-alanyl-D-glutamate. ATP + UDP-N-acetylmuramoyl-L-alanine + D-Glutamate <=> ADP + Orthophosphate + UDP-N-acetylmuramoyl-L-alanyl-D-glutamate (R02783, EC 6.3.2.9). Catalysed by UDP-N-acetylmuramoylalanine--D-glutamate ligase: murD (M3M28_07385).
  UDP-N-acetylmuramoyl-L-alanyl-gamma-D-glutamyl-L-lysine + D-Alanyl-D-alanine => UDPMurNAc(oyl-L-Ala-D-gamma-Glu-L-Lys-D-Ala-D-Ala). ATP + UDP-N-acetylmuramoyl-L-alanyl-gamma-D-glutamyl-L-lysine + D-Alanyl-D-alanine <=> ADP + Orthophosphate + UDPMurNAc(oyl-L-Ala-D-gamma-Glu-L-Lys-D-Ala-D-Ala) (R04573, EC 6.3.2.10). Catalysed by UDP-N-acetylmuramoyl-tripeptide--D-alanyl-D-alanine ligase: M3M28_07395.
  UDPMurNAc(oyl-L-Ala-D-gamma-Glu-L-Lys-D-Ala-D-Ala) + di-trans,poly-cis-Undecaprenyl phosphate => MurAc(oyl-L-Ala-D-gamma-Glu-L-Lys-D-Ala-D-Ala)-diphospho-undecaprenol. UDPMurNAc(oyl-L-Ala-D-gamma-Glu-L-Lys-D-Ala-D-Ala) + di-trans,poly-cis-Undecaprenyl phosphate <=> UMP + MurAc(oyl-L-Ala-D-gamma-Glu-L-Lys-D-Ala-D-Ala)-diphospho-undecaprenol (R05629, EC 2.7.8.13). Catalysed by phospho-N-acetylmuramoyl-pentapeptide-transferase: mraY (M3M28_07390).
  MurAc(oyl-L-Ala-D-gamma-Glu-L-Lys-D-Ala-D-Ala)-diphospho-undecaprenol => Undecaprenyl-diphospho-N-acetylmuramoyl-(N-acetylglucosamine)-L-alanyl-gamma-D-glutamyl-L-lysyl-D-alanyl-D-alanine. MurAc(oyl-L-Ala-D-gamma-Glu-L-Lys-D-Ala-D-Ala)-diphospho-undecaprenol + UDP-N-acetyl-alpha-D-glucosamine <=> Undecaprenyl-diphospho-N-acetylmuramoyl-(N-acetylglucosamine)-L-alanyl-gamma-D-glutamyl-L-lysyl-D-alanyl-D-alanine + UDP (R05662, EC 2.4.1.227). Catalysed by UDP-N-acetylglucosamine--N-acetylmuramyl-(pentapeptide) pyrophosphoryl-undecaprenol N-acetylglucosamine transferase: M3M28_07375.
  UDP-N-acetylmuramoyl-L-alanyl-D-glutamate => UDP-N-acetylmuramoyl-L-alanyl-gamma-D-glutamyl-meso-2,6-diaminopimelate. ATP + UDP-N-acetylmuramoyl-L-alanyl-D-glutamate + meso-2,6-Diaminoheptanedioate <=> ADP + Orthophosphate + UDP-N-acetylmuramoyl-L-alanyl-gamma-D-glutamyl-meso-2,6-diaminopimelate (R02788, EC 6.3.2.13). Catalysed by UDP-N-acetylmuramoyl-L-alanyl-D-glutamate--2,6-diaminopimelate ligase: M3M28_07400, M3M28_04130.
  UDP-N-acetylmuramoyl-L-alanyl-gamma-D-glutamyl-meso-2,6-diaminopimelate + D-Alanyl-D-alanine => UDP-N-acetylmuramoyl-L-alanyl-D-glutamyl-6-carboxy-L-lysyl-D-alanyl-D-alanine. ATP + UDP-N-acetylmuramoyl-L-alanyl-gamma-D-glutamyl-meso-2,6-diaminopimelate + D-Alanyl-D-alanine <=> ADP + Orthophosphate + UDP-N-acetylmuramoyl-L-alanyl-D-glutamyl-6-carboxy-L-lysyl-D-alanyl-D-alanine (R04617, EC 6.3.2.10). Catalysed by UDP-N-acetylmuramoyl-tripeptide--D-alanyl-D-alanine ligase: M3M28_07395.
  UDP-N-acetylmuramoyl-L-alanyl-D-glutamyl-6-carboxy-L-lysyl-D-alanyl-D-alanine + di-trans,poly-cis-Undecaprenyl phosphate => Undecaprenyl-diphospho-N-acetylmuramoyl-L-alanyl-D-glutamyl-meso-2,6-diaminopimeloyl-D-alanyl-D-alanine. UDP-N-acetylmuramoyl-L-alanyl-D-glutamyl-6-carboxy-L-lysyl-D-alanyl-D-alanine + di-trans,poly-cis-Undecaprenyl phosphate <=> UMP + Undecaprenyl-diphospho-N-acetylmuramoyl-L-alanyl-D-glutamyl-meso-2,6-diaminopimeloyl-D-alanyl-D-alanine (R05630, EC 2.7.8.13). Catalysed by phospho-N-acetylmuramoyl-pentapeptide-transferase: mraY.
  Undecaprenyl-diphospho-N-acetylmuramoyl-L-alanyl-D-glutamyl-meso-2,6-diaminopimeloyl-D-alanyl-D-alanine => Undecaprenyl-diphospho-N-acetylmuramoyl-(N-acetylglucosamine)-L-alanyl-D-glutamyl-meso-2,6-diaminopimeloyl-D-alanyl-D-alanine. Undecaprenyl-diphospho-N-acetylmuramoyl-L-alanyl-D-glutamyl-meso-2,6-diaminopimeloyl-D-alanyl-D-alanine + UDP-N-acetyl-alpha-D-glucosamine <=> Undecaprenyl-diphospho-N-acetylmuramoyl-(N-acetylglucosamine)-L-alanyl-D-glutamyl-meso-2,6-diaminopimeloyl-D-alanyl-D-alanine + UDP (R05032, EC 2.4.1.227). Catalysed by UDP-N-acetylglucosamine--N-acetylmuramyl-(pentapeptide) pyrophosphoryl-undecaprenol N-acetylglucosamine transferase: M3M28_07375.
  UDP-N-acetyl-3-(1-carboxyvinyl)-D-glucosamine => UDP-N-acetylmuramate. UDP-N-acetylmuramate + NADP+ <=> UDP-N-acetyl-3-(1-carboxyvinyl)-D-glucosamine + NADPH + H+ (R03192, EC 1.3.1.98). Catalysed by UDP-N-acetylmuramate dehydrogenase: M3M28_10960.
  D-Alanine <=> D-Alanyl-D-alanine. ATP + 2 D-Alanine <=> ADP + Orthophosphate + D-Alanyl-D-alanine (R01150, EC 6.3.2.4). Catalysed by D-alanine-D-alanine ligase: M3M28_12320, M3M28_02410.
  trans,trans-Farnesyl diphosphate => di-trans,poly-cis-Undecaprenyl diphosphate. trans,trans-Farnesyl diphosphate + 8 Isopentenyl diphosphate <=> di-trans,poly-cis-Undecaprenyl diphosphate + 8 Diphosphate (R06447, EC 2.5.1.31). Catalysed by undecaprenyl diphosphate synthase: M3M28_05870.
  di-trans,poly-cis-Undecaprenyl diphosphate => di-trans,poly-cis-Undecaprenyl phosphate. di-trans,poly-cis-Undecaprenyl diphosphate + H2O <=> di-trans,poly-cis-Undecaprenyl phosphate + Orthophosphate (R05627, EC 3.6.1.27). Catalysed by undecaprenyl-diphosphatase: M3M28_06330.

Other genes on the map:
  M3M28_07405: penicillin-binding protein 2 [K03587; EC 3.4.16.4]
  M3M28_12560: penicillin-binding transpeptidase domain-containing protein [K05364]
  M3M28_10505: D-alanyl-D-alanine carboxypeptidase [K07259; EC 3.4.16.4, 3.4.21.-]
  M3M28_11715: M15 family metallopeptidase [K07260; EC 3.4.17.14]
